MapMan bin: RNA processing > RNA export > TREX/THO ribonucleoparticle (RNP) trafficking complex > THO subcomplex > component THOC6
Species: Oryza sativa Japonica Group
Database: MapMan bin assignment (MapMan store resource 541)
Identifier: 16.3.2.1.5
Parent bin: RNA processing > RNA export > TREX/THO ribonucleoparticle (RNP) trafficking complex > THO subcomplex

Genes assigned to this bin (1):
- LOC4346861 (THO complex subunit 6)
